Organism: Oryza sativa ssp. japonica
Source: MapMan bin assignment (PLAZA 5.0)

Genes assigned to this bin (6):
- LOC4331554 (cyclin-dependent kinase inhibitor 5-like)
- LOC4348872 (cyclin-dependent kinase inhibitor 4-like)
- LOC107275632 (cyclin-dependent kinase inhibitor 2-like)
- LOC4347280 (cyclin-dependent kinase inhibitor 6-like)
- LOC4330816 (cyclin-dependent kinase inhibitor 1-like)
- LOC4350915 (cyclin-dependent kinase inhibitor 3-like)

MapMan bin: Cell cycle organisation > cell cycle control > cyclin-dependent regulation > cyclin-dependent protein kinase inhibitor activities > inhibitor (KRP/ICK)
Identifier: 13.1.1.3.1
Parent bin: Cell cycle organisation > cell cycle control > cyclin-dependent regulation > cyclin-dependent protein kinase inhibitor activities
